Pathway: Terpenoid backbone biosynthesis - Mariniblastus fucicola
KEGG pathway mff00900
Organism: Mariniblastus fucicola (Prokaryotes > Bacteria > Planctomycetota > Mariniblastus)
The steps and any description are KEGG's general ones. This genome's genes are matched to them by orthology.
Class: Metabolism > Metabolism of terpenoids and polyketides

Terpenoids, also known as isoprenoids, are a large class of natural products consisting of isoprene (C5) units. There are two biosynthetic pathways, the mevalonate pathway and the non-mevalonate pathway or the MEP/DOXP pathway, for the terpenoid building blocks: isopentenyl diphosphate (IPP) and dimethylallyl diphosphate (DMAPP). The action of prenyltransferases then generates higher-order building blocks: geranyl diphosphate (GPP), farsenyl diphosphate (FPP), and geranylgeranyl diphosphate (GGPP), which are the precursors of monoterpenoids (C10), sesquiterpenoids (C15), and diterpenoids (C20), respectively. Condensation of these building blocks gives rise to the precursors of sterols (C30) and carotenoids (C40). The MEP/DOXP pathway is absent in higher animals and fungi, but in green plants the MEP/DOXP and mevalonate pathways co-exist in separate cellular compartments. The MEP/DOXP pathway, operating in the plastids, is responsible for the formation of essential oil monoterpenes and linalyl acetate, some sesquiterpenes, diterpenes, and carotenoids and phytol. The mevalonate pathway, operating in the cytosol, gives rise to triterpenes, sterols, and most sesquiterpenes.

## C5 isoprenoid biosynthesis, non-mevalonate pathway (module M00096, partly present)
Step 1: D-Glyceraldehyde 3-phosphate + Pyruvate <=> 1-Deoxy-D-xylulose 5-phosphate. Pyruvate + D-Glyceraldehyde 3-phosphate <=> 1-Deoxy-D-xylulose 5-phosphate + CO2 (R05636, EC 2.2.1.7). Catalysed by 1-deoxy-D-xylulose-5-phosphate synthase: dxs (MFFC18_35510).
Step 2: 1-Deoxy-D-xylulose 5-phosphate => 2-C-Methyl-D-erythritol 4-phosphate. 2-C-Methyl-D-erythritol 4-phosphate + NADP+ <=> 1-Deoxy-D-xylulose 5-phosphate + NADPH + H+ (R05688, EC 1.1.1.267). Catalysed by 1-deoxy-D-xylulose-5-phosphate reductoisomerase: dxr (MFFC18_08330).
Step 3: 2-C-Methyl-D-erythritol 4-phosphate => 4-(Cytidine 5'-diphospho)-2-C-methyl-D-erythritol. 2-C-Methyl-D-erythritol 4-phosphate + CTP <=> 4-(Cytidine 5'-diphospho)-2-C-methyl-D-erythritol + Diphosphate (R05633, EC 2.7.7.60). Catalysed by 2-C-methyl-D-erythritol 4-phosphate cytidylyltransferase: ispD (MFFC18_11770).
Step 4: 4-(Cytidine 5'-diphospho)-2-C-methyl-D-erythritol => 2-Phospho-4-(cytidine 5'-diphospho)-2-C-methyl-D-erythritol. 4-(Cytidine 5'-diphospho)-2-C-methyl-D-erythritol + ATP <=> 2-Phospho-4-(cytidine 5'-diphospho)-2-C-methyl-D-erythritol + ADP (R05634, EC 2.7.1.148). Catalysed by 4-diphosphocytidyl-2-C-methyl-D-erythritol kinase: ispE (MFFC18_10560).
Step 5: 2-Phospho-4-(cytidine 5'-diphospho)-2-C-methyl-D-erythritol => 2-C-Methyl-D-erythritol 2,4-cyclodiphosphate. 2-Phospho-4-(cytidine 5'-diphospho)-2-C-methyl-D-erythritol <=> 2-C-Methyl-D-erythritol 2,4-cyclodiphosphate + CMP (R05637, EC 4.6.1.12). Catalysed by 2-C-methyl-D-erythritol 2,4-cyclodiphosphate synthase: ispF (MFFC18_38610).
Step 6: 2-C-Methyl-D-erythritol 2,4-cyclodiphosphate => 1-Hydroxy-2-methyl-2-butenyl 4-diphosphate. 2-C-Methyl-D-erythritol 2,4-cyclodiphosphate + 2 Reduced ferredoxin <=> 1-Hydroxy-2-methyl-2-butenyl 4-diphosphate + H2O + 2 Oxidized ferredoxin (R08689, EC 1.17.7.1). Catalysed by (E)-4-hydroxy-3-methylbut-2-enyl-diphosphate synthase: ispG (MFFC18_30490). Alternatively: 1-Hydroxy-2-methyl-2-butenyl 4-diphosphate + H2O + Oxidized flavodoxin <=> 2-C-Methyl-D-erythritol 2,4-cyclodiphosphate + Reduced flavodoxin (R10859, EC 1.17.7.3). Catalysed by (E)-4-hydroxy-3-methylbut-2-enyl-diphosphate synthase: ispG.
Step 7: 1-Hydroxy-2-methyl-2-butenyl 4-diphosphate => Isopentenyl diphosphate. 1-Hydroxy-2-methyl-2-butenyl 4-diphosphate + 2 Reduced ferredoxin + 2 H+ <=> Isopentenyl diphosphate + 2 Oxidized ferredoxin + H2O (R05884, EC 1.17.7.4). Catalysed by 4-hydroxy-3-methylbut-2-en-1-yl diphosphate reductase: ispH (MFFC18_10150).
Step 8: Isopentenyl diphosphate <=> Dimethylallyl diphosphate. Reaction R01123. No gene is listed for this step.

## C10-C20 isoprenoid biosynthesis, bacteria (module M00364, partly present)
Step 1: Dimethylallyl diphosphate + Isopentenyl diphosphate => Geranyl diphosphate. Dimethylallyl diphosphate + Isopentenyl diphosphate <=> Diphosphate + Geranyl diphosphate (R01658, EC 2.5.1.1). Catalysed by geranylgeranyl diphosphate synthase, type II: MFFC18_35520.
Step 2: Geranyl diphosphate + Isopentenyl diphosphate => trans,trans-Farnesyl diphosphate. Geranyl diphosphate + Isopentenyl diphosphate <=> Diphosphate + trans,trans-Farnesyl diphosphate (R02003, EC 2.5.1.10). Catalysed by geranylgeranyl diphosphate synthase, type II: MFFC18_35520.
Step 3: trans,trans-Farnesyl diphosphate + Isopentenyl diphosphate => Geranylgeranyl diphosphate. trans,trans-Farnesyl diphosphate + Isopentenyl diphosphate <=> Diphosphate + Geranylgeranyl diphosphate (R02061, EC 2.5.1.29). Catalysed by geranylgeranyl diphosphate synthase, type II: MFFC18_35520.

## Further reactions
Acetyl-CoA <=> Acetoacetyl-CoA. 2 Acetyl-CoA <=> CoA + Acetoacetyl-CoA (R00238, EC 2.3.1.9). Catalysed by acetyl-CoA C-acetyltransferase: thlA (MFFC18_10900).
trans-Anhydromevalonate 5-phosphate => Isopentenyl phosphate. trans-Anhydromevalonate 5-phosphate <=> Isopentenyl phosphate + CO2 (R12895, EC 4.1.1.126). Catalysed by flavin prenyltransferase: MFFC18_03380.
1-Hydroxy-2-methyl-2-butenyl 4-diphosphate => Dimethylallyl diphosphate. Dimethylallyl diphosphate + 2 Oxidized ferredoxin + H2O <=> 1-Hydroxy-2-methyl-2-butenyl 4-diphosphate + 2 Reduced ferredoxin + 2 H+ (R08210, EC 1.17.7.4). Catalysed by 4-hydroxy-3-methylbut-2-en-1-yl diphosphate reductase: ispH.
trans,trans-Farnesyl diphosphate => di-trans,poly-cis-Undecaprenyl diphosphate. trans,trans-Farnesyl diphosphate + 8 Isopentenyl diphosphate <=> di-trans,poly-cis-Undecaprenyl diphosphate + 8 Diphosphate (R06447, EC 2.5.1.31). Catalysed by undecaprenyl diphosphate synthase: MFFC18_19570.
trans,trans-Farnesyl diphosphate => all-trans-Octaprenyl diphosphate. trans,trans-Farnesyl diphosphate + 5 Isopentenyl diphosphate <=> all-trans-Octaprenyl diphosphate + 5 Diphosphate (R09248, EC 2.5.1.90). Catalysed by octaprenyl-diphosphate synthase: ispB_1 (MFFC18_14240).
S-Farnesyl protein => Protein C-terminal S-farnesyl-L-cysteine. S-Farnesyl protein + H2O <=> Protein C-terminal S-farnesyl-L-cysteine + Peptide (R09845, EC 3.4.24.84). Catalysed by STE24 endopeptidase: MFFC18_41300.

## Compounds on the reference map, across all species
Pyruvate; Acetyl-CoA; D-Glyceraldehyde 3-phosphate; Isopentenyl diphosphate; Dimethylallyl diphosphate; Acetoacetyl-CoA; Geranyl diphosphate; Geranylgeranyl diphosphate; (S)-3-Hydroxy-3-methylglutaryl-CoA; (R)-Mevalonate; trans,trans-Farnesyl diphosphate; (R)-5-Phosphomevalonate; (2E,6E)-Farnesol; (R)-5-Diphosphomevalonate; all-trans-Hexaprenyl diphosphate; cis-1,4-Polyisoprene; 2-trans,6-trans-Farnesal; all-trans-Nonaprenyl diphosphate; all-trans-Octaprenyl diphosphate; all-trans-Heptaprenyl diphosphate; Protein C-terminal S-farnesyl-L-cysteine; di-trans,poly-cis-Undecaprenyl diphosphate; Protein C-terminal S-farnesyl-L-cysteine methyl ester; Phytyl diphosphate; ditrans,polycis-Polyprenyl diphosphate; Polyprenol; 2-C-Methyl-D-erythritol 4-phosphate; 4-(Cytidine 5'-diphospho)-2-C-methyl-D-erythritol; 2-Phospho-4-(cytidine 5'-diphospho)-2-C-methyl-D-erythritol; 1-Deoxy-D-xylulose 5-phosphate; 2-C-Methyl-D-erythritol 2,4-cyclodiphosphate; 1-Hydroxy-2-methyl-2-butenyl 4-diphosphate; Isoprene; 2-cis,6-trans-Farnesyl diphosphate; all-trans-Decaprenyl diphosphate; trans,octacis-Decaprenyl diphosphate; Farnesylcysteine; 2-cis,6-cis-Farnesyl diphosphate; tritrans,heptacis-Undecaprenyl diphosphate; trans,polycis-Polyprenyl diphosphate; S-Farnesyl protein; trans,trans-Farnesyl phosphate; Isopentenyl phosphate; (R)-Mevalonate 3-phosphate; (R)-Mevalonate 3,5-bisphosphate; trans-Anhydromevalonate 5-phosphate

## Related pathways
Glycolysis / Gluconeogenesis; Ubiquinone and other terpenoid-quinone biosynthesis; Cysteine and methionine metabolism; Carotenoid biosynthesis; Sesquiterpenoid and triterpenoid biosynthesis
